L-isoleucine biosynthesis in Cellulomonas fimi

Class: Amino-acid biosynthesis. Proteins placed by automatic annotation (unreviewed entries).

Sub-pathway: 2-oxobutanoate from pyruvate
Step 1 of 3: (R)-citramalate synthase (EC 2.3.3.21). Genes: HIR71_14710 (A0A7Y0QIN9)
  pyruvate + acetyl-CoA + H2O = (3R)-citramalate + CoA + H(+) [RHEA:19045]

Sub-pathway: L-isoleucine from 2-oxobutanoate
Step 1 of 4: acetolactate synthase (EC 2.2.1.6). Genes: HIR71_14735 (A0A7Y0M0U9), ilvN (HIR71_14730, A0A7Y0M109)
  2 pyruvate + H(+) = (2S)-2-acetolactate + CO2 [RHEA:25249]
Step 2 of 4: ketol-acid reductoisomerase (NADP(+)) (EC 1.1.1.86); ketol-acid reductoisomerase [NAD(P)(+)] (EC 1.1.1.383). Genes: ilvC (HIR71_14725, A0A7Y0QIP4)
  (2R)-2,3-dihydroxy-3-methylbutanoate + NADP(+) = (2S)-2-acetolactate + NADPH + H(+) [RHEA:22068]
  (2R,3R)-2,3-dihydroxy-3-methylpentanoate + NADP(+) = (S)-2-ethyl-2-hydroxy-3-oxobutanoate + NADPH + H(+) [RHEA:13493]
Step 3 of 4: dihydroxy-acid dehydratase (EC 4.2.1.9). Genes: ilvD (HIR71_14765, A0A7Y0M096)
  (2R)-2,3-dihydroxy-3-methylbutanoate = 3-methyl-2-oxobutanoate + H2O [RHEA:24809]
  (2R,3R)-2,3-dihydroxy-3-methylpentanoate = (S)-3-methyl-2-oxopentanoate + H2O [RHEA:27694]
Step 4 of 4: branched-chain-amino-acid transaminase (EC 2.6.1.42). Genes: HIR71_14715 (A0A7Y0QHQ9)
  L-leucine + 2-oxoglutarate = 4-methyl-2-oxopentanoate + L-glutamate [RHEA:18321]
  L-isoleucine + 2-oxoglutarate = (S)-3-methyl-2-oxopentanoate + L-glutamate [RHEA:24801]
  L-valine + 2-oxoglutarate = 3-methyl-2-oxobutanoate + L-glutamate [RHEA:24813]
